Glycosaminoglycan biosynthesis - heparan sulfate / heparin in Pan troglodytes
Subsystem of Path2Models BMID000000141799, a genome-scale metabolic model of Pan troglodytes. It holds 9 reactions and 10 genes.
The model assigns no subsystems; reactions are grouped by the KEGG pathway of their KEGG reaction, so a group may be only a fragment of its pathway. Arrows are two-way because the pipeline did not curate directions.

1. MNXR59976_i, EC 2.4.1.225
   UDP + MNXM9333 ⇌ alpha-N-Acetyl-D-glucosaminyl-(1->4)-beta-D-glucuronosyl-(1->3)-beta-D-galactosyl-(1->3)-beta-D-galactosyl-(1->4)-beta-D-xylosylproteoglycan + UDP-alpha-D-glucuronate(3-)  (intracellular)
   Genes: EXT2 or EXT1

2. UDP-N-acetyl-D-glucosamine:beta-D-glucuronosyl-(1->3)-beta-D-galactosyl-(1->3)-beta-D-galactosyl-(1->4)-beta-D-xylosyl-proteoglycan (MNXR59971_i), EC 2.4.1.223
   H(+) + UDP + alpha-N-Acetyl-D-glucosaminyl-(1->4)-beta-D-glucuronosyl-(1->3)-beta-D-galactosyl-(1->3)-beta-D-galactosyl-(1->4)-beta-D-xylosylproteoglycan ⇌ UDP-N-acetyl-alpha-D-glucosamine(2-) + 3-beta-D-Glucuronosyl-3-beta-D-galactosyl-4-beta-D-galactosyl-O-beta-D-xylosylprotein  (intracellular)
   Genes: EXTL2 or EXTL3

3. UDPglucuronate:3-beta-D-galactosyl-4-beta-D-galactosyl-O-beta-D-xylosylprotein D-glucuronosyltransferase (MNXR56699_i), EC 2.4.1.135
   UDP + 3-beta-D-Glucuronosyl-3-beta-D-galactosyl-4-beta-D-galactosyl-O-beta-D-xylosylprotein ⇌ 3-beta-D-Galactosyl-4-beta-D-galactosyl-O-beta-D-xylosylprotein + UDP-alpha-D-glucuronate(3-)  (intracellular)
   Genes: B3GAT3

4. MNXR59969_i, EC 2.4.1.134
   UDP + 3-beta-D-Galactosyl-4-beta-D-galactosyl-O-beta-D-xylosylprotein ⇌ UDP-alpha-D-galactose + MNXM9277  (intracellular)
   Genes: B3GALT6

5. MNXR59968_i, EC 2.4.1.133
   UDP + MNXM9277 ⇌ UDP-alpha-D-galactose + D-Xylosylprotein  (intracellular)
   Genes: B4GALT7

6. MNXR59967_i, EC 2.4.2.26
   H(+) + UDP + D-Xylosylprotein ⇌ UDP-alpha-D-xylose + Protein serine  (intracellular)
   Genes: XYLT1 or XYLT2

7. MNXR61388_i, EC 2.4.1.225
   UDP + MNXM97345 ⇌ MNXM13392 + UDP-alpha-D-glucuronate(3-)  (intracellular)
   Genes: EXT2 or EXT1

8. MNXR59977_i, EC 2.4.1.224
   UDP-N-acetyl-alpha-D-glucosamine(2-) + MNXM9333 ⇌ MNXM13392 + UDP  (intracellular)
   Genes: EXTL3 or EXTL1

9. MNXR61389_i, EC 2.4.1.224
   UDP + MNXM97623 ⇌ UDP-N-acetyl-alpha-D-glucosamine(2-) + MNXM97345  (intracellular)
   Genes: EXT2 or EXT1